Organism: Mus musculus (translated from human by orthology)
Evidence: text mining, prediction, high-throughput screens or automatic expansion of pathway diagrams; not curated as such by hand

Text-mined or predicted regulation:
Cdk1 (Cyclin-dependent kinase 1) acts on [this gene product] [NetworKIN; PMID 17570479]
Csnk1e acts on [this gene product] [NetworKIN; PMID 17570479]
Gsk3b (Glycogen synthase kinase-3 beta) acts on [this gene product] [NetworKIN; PMID 17570479]
Mapk14 (Mitogen-activated protein kinase 14) acts on [this gene product] [NetworKIN; PMID 17570479]
Mapk8 acts on [this gene product] [NetworKIN; PMID 17570479]
Transcription factors without a cited paper, each regulates transcription of [this gene product]: Cebpa, E2f1, E2f4, Esr1, Ets1, Fos, Foxa1, Gata2, Gata3, Hnf4a, Prdm14, Runx1, Sox2, Stat1, Tfap2c [PAZAR, DoRothEA confidence D]; Ctcf [ARACNe-GTEx, PAZAR, DoRothEA confidence D]; Srf, Zeb1 [ENCODE-proximal]
Phosphorylation at Ser229 by Cdk1 [KEA; PMID 17570479]; Mapk8 [KEA; PMID 17570479]
Phosphorylation at Ser243 by Gsk3b [KEA; PMID 17570479]; Mapk14 [KEA; PMID 17570479]
Phosphorylation at Ser297 by Cdk1 [KEA; PMID 17570479]; Gsk3b [KEA; PMID 17570479]
Phosphorylation at Ser411 by Csnk1e [KEA; PMID 17570479]

Target: Taf3
Identifier: Q5HZG4
Protein name: Transcription initiation factor TFIID subunit 3